Menaquinone biosynthesis in Picosynechococcus sp. PCC 7002

Genome GCF_000019485.1 (Cyanobacteriota); 7 of 12 orthologous groups present.

- MenF, Isochorismate synthase (COG1169; EC 5.4.4.2): SYNPCC7002_RS04985 (WP_041443413.1, 479 aa)
- MenD, 2-succinyl-5-enolpyruvyl-6-hydroxy-3-cyclohexene-1-carboxylate synthase (COG1165; EC 2.2.1.9): SYNPCC7002_RS07675 (WP_012307145.1, 579 aa)
- MenH, 2-succinyl-6-hydroxy-2,4-cyclohexadiene-1-carboxylate synthase (COG0596; EC 4.2.99.20): SYNPCC7002_RS00110 (WP_041443291.1, 295 aa), SYNPCC7002_RS03520 (WP_012306333.1, 256 aa), SYNPCC7002_RS04325 (WP_012306494.1, 303 aa), SYNPCC7002_RS04490 (WP_012306527.1, 315 aa), SYNPCC7002_RS05850 (WP_012306795.1, 2720 aa), SYNPCC7002_RS05855 (WP_012306796.1, 299 aa), SYNPCC7002_RS06455 (WP_012306910.1, 241 aa), SYNPCC7002_RS07685 (WP_012307147.1, 282 aa), SYNPCC7002_RS07770 (WP_012307164.1, 282 aa), SYNPCC7002_RS07985 (WP_041443509.1, 295 aa), SYNPCC7002_RS08045 (WP_071819468.1, 283 aa), SYNPCC7002_RS11305 (WP_012307877.1, 294 aa), SYNPCC7002_RS13220 (WP_012308264.1, 267 aa), SYNPCC7002_RS13375 (WP_012308297.1, 302 aa)
- MenE/FadK, O-succinylbenzoic acid-CoA ligase (COG0318; EC 6.2.1.26): SYNPCC7002_RS05850 (WP_012306795.1, 2720 aa), SYNPCC7002_RS06255 (WP_012306871.1, 385 aa), SYNPCC7002_RS09875 (WP_012307587.1, 592 aa), SYNPCC7002_RS09885 (WP_041443562.1, 1092 aa)
- MenB, 1,4-dihydroxy-2-naphthoyl-CoA synthase (COG0447; EC 4.1.3.36): SYNPCC7002_RS01325 (WP_012305902.1, 278 aa)
- FadM, 1,4-dihydroxy-2-naphthoyl-CoA hydrolase (COG0824; EC 3.1.2.28): SYNPCC7002_RS06425 (WP_012306904.1, 146 aa), SYNPCC7002_RS11020 (WP_012307817.1, 162 aa)
- MenA, 1,4-dihydroxy-2-naphthoate polyprenyltransferase (COG1575; EC 2.5.1.74): SYNPCC7002_RS09910 (WP_012307593.1, 316 aa)
Not found in this genome: MenC (COG1441), MqnA (COG1427), Add (COG1816), MtnN (COG0775), MqnD (COG2107)
